Asparagine biosynthesis

Organism: Pisum sativum
Source: Plant Reactome R-PSA-1119553; GO: obsolete L-asparagine biosynthetic process from oxaloacetate (GO:0019266)

Inferred computationally, by protein orthology, from the curated rice pathway; names of forms and residue numbers follow that pathway's proteins.

Parent pathway: Amino acid biosynthesis

Steps (the source gives no order):

Step 1: Conversion of L-Glu to L-Asp
L-Glu + OA => L-Asp + 2OG
Location: plastid stroma
Catalysed by: aspartate aminotransferase, L-aspartate:2-oxoglutarate transaminase activity (EC 2.6.1.1)
Where:
  L-Glu = L-glutamate(1-)
  OA = oxaloacetate(2-)
  L-Asp = L-aspartate(1-)
  2OG = 2-oxoglutarate(2-)
  aspartate aminotransferase = any of Psat5g022560, Psat7g164040, Psat6g028680, Psat7g053000
Follows, from another pathway: Asparaginase (in Asparagine degradation I)

Step 2: Formation of L-Asn catalyzed by asparagine synthase
L-Gln + L-Asp + ATP + H2O => PPi + L-Glu + L-Asn + AMP
Location: cytosol
Catalysed by: Psat5g090040, asparagine synthase (glutamine-hydrolyzing) activity (EC 6.3.5.4)
Where:
  L-Gln = L-glutamine zwitterion
  L-Asn = L-asparagine zwitterion
Follows, from another pathway: Aspartate aminotransferase (in Aspartate biosynthesis I)

Step 3: Formation of L-Asn catalyzed by aspartate-ammonia ligase
L-Asp + NH3 + ATP => PPi + L-Asn + AMP
Location: cytosol
Catalysed by: Psat5g090040, aspartate-ammonia ligase activity (EC 6.3.1.1)

Genes (5): Psat5g022560, Psat5g090040, Psat6g028680, Psat7g053000, Psat7g164040